Teichoic acid biosynthesis - Caulobacter sp. K31
KEGG pathway cak00552
Organism: Caulobacter sp. K31 (Prokaryotes > Bacteria > Alphaproteobacteria > Caulobacter)
Projected from a reference pathway through KEGG orthologs, so not all of it need apply to this organism.
Class: Metabolism > Glycan biosynthesis and metabolism

Teichoic acids (TAs) are a class of cell surface glycopolymers found in the cell wall of Gram-positive bacteria. They are anionic polymers consisting of glycerol phosphate (GroP) or ribitol phosphate (RboP) repeat units linked by phosphodiester bonds. There are two types of teichoic acids: wall teichoic acid (WTA), which is attached to peptidoglycan by a disaccharide linkage unit, and lipoteichoic acid (LTA), which is attached to the plasma membrane by the Glc-DAG anchor. The repat units of both WTA and LTA may further be modified by glycosyl residues and/or D-alanine esters, generating structural variations.

Reactions:
di-trans,poly-cis-Undecaprenyl diphosphate => di-trans,poly-cis-Undecaprenyl phosphate. di-trans,poly-cis-Undecaprenyl diphosphate + H2O <=> di-trans,poly-cis-Undecaprenyl phosphate + Orthophosphate (R05627, EC 3.6.1.27). Catalysed by undecaprenyl-diphosphatase: Caul_4952; undecaprenyl-diphosphatase: Caul_0713.
N-Acetyl-alpha-D-glucosaminyl-diphospho-ditrans,octacis-undecaprenol + UDP-N-acetyl-D-mannosamine => N-Acetyl-beta-D-mannosaminyl-(1->4)-N-acetyl-alpha-D-glucosaminyl-diphospho-ditrans,octacis-undecaprenol. UDP-N-acetyl-D-mannosamine + N-Acetyl-alpha-D-glucosaminyl-diphospho-ditrans,octacis-undecaprenol <=> N-Acetyl-beta-D-mannosaminyl-(1->4)-N-acetyl-alpha-D-glucosaminyl-diphospho-ditrans,octacis-undecaprenol + UDP (R06129, EC 2.4.1.187). Catalysed by N-acetylglucosaminyldiphosphoundecaprenol N-acetyl-beta-D-mannosaminyltransferase: Caul_4829.
